# Steroid biosynthesis - Candidatus Atelocyanobacterium thalassa
KEGG pathway cyu00100
Organism: Candidatus Atelocyanobacterium thalassa (Prokaryotes > Bacteria > Cyanobacteriota > Atelocyanobacterium)
The steps and any description are KEGG's general ones. This genome's genes are matched to them by orthology.
Class: Metabolism > Lipid metabolism

Reactions
  trans,trans-Farnesyl diphosphate => Presqualene diphosphate. 2 trans,trans-Farnesyl diphosphate <=> Diphosphate + Presqualene diphosphate (R00702, EC 2.5.1.21). Catalysed by farnesyl-diphosphate farnesyltransferase: UCYN_07200.
  Presqualene diphosphate => Squalene. Presqualene diphosphate + NADPH + H+ <=> Diphosphate + Squalene + NADP+ (R02872, EC 2.5.1.21). Catalysed by farnesyl-diphosphate farnesyltransferase: UCYN_07200.
